Organism: Halcyon senegalensis. Proteins placed by automatic annotation (unreviewed entries).

Sub-pathway: glutaryl-CoA from L-lysine
Step 1 of 6: saccharopine dehydrogenase (NADP(+), L-lysine-forming) (EC 1.5.1.8); saccharopine dehydrogenase (NAD(+), L-glutamate-forming) (EC 1.5.1.9). Genes: Aass (HALSEN_R02497, A0A851ZEV6)
  L-saccharopine + NADP(+) + H2O = L-lysine + 2-oxoglutarate + NADPH + H(+) [RHEA:19373]
  L-saccharopine + NAD(+) + H2O = (S)-2-amino-6-oxohexanoate + L-glutamate + NADH + H(+) [RHEA:24520]

Not placed at a step:
Other members. Genes: Dlst (HALSEN_R00218, A0A851Y6F9)

Pathway: L-lysine degradation via saccharopine pathway (amino-acid degradation) in Halcyon senegalensis.
